# Photosynthesis > photophosphorylation > chlororespiration > NADH dehydrogenase-like (NDH) complex > assembly and maintenance > Cpn60 chaperonin heterodimer

Organism: Actinidia chinensis
Source: MapMan bin assignment (PLAZA 5.0)

Photosynthesis > photophosphorylation > chlororespiration > NADH dehydrogenase-like (NDH) complex > assembly and maintenance > Cpn60 chaperonin heterodimer > subunit alpha (1):
- Actinidia20439

Photosynthesis > photophosphorylation > chlororespiration > NADH dehydrogenase-like (NDH) complex > assembly and maintenance > Cpn60 chaperonin heterodimer > subunit beta (3):
Actinidia16236, Actinidia39144, Actinidia30178

Identifier: 1.1.8.1.6.2
Parent bin: Photosynthesis > photophosphorylation > chlororespiration > NADH dehydrogenase-like (NDH) complex > assembly and maintenance
Child terms with annotated genes: Photosynthesis > photophosphorylation > chlororespiration > NADH dehydrogenase-like (NDH) complex > assembly and maintenance > Cpn60 chaperonin heterodimer > subunit alpha (1); Photosynthesis > photophosphorylation > chlororespiration > NADH dehydrogenase-like (NDH) complex > assembly and maintenance > Cpn60 chaperonin heterodimer > subunit beta (3)
